Phosphonate and phosphinate metabolism - Sinorhizobium alkalisoli
KEGG pathway eak00440
Organism: Sinorhizobium alkalisoli (Prokaryotes > Bacteria > Alphaproteobacteria > Sinorhizobium)
Genes are placed on KEGG's reference pathway by orthology. The organism may not use every step.
Class: Metabolism > Metabolism of other amino acids

[Reactions]
  Phosphoenolpyruvate <=> 3-Phosphonopyruvate (R00661, EC 5.4.2.9). Catalysed by phosphoenolpyruvate phosphomutase: EKH55_5861.
  Methylphosphonate => alpha-D-Ribose 1-methylphosphonate 5-triphosphate. ATP + Methylphosphonate <=> alpha-D-Ribose 1-methylphosphonate 5-triphosphate + Adenine (R10185, EC 2.7.8.37). Catalysed by alpha-D-ribose 1-methylphosphonate 5-triphosphate synthase subunit PhnL: EKH55_3739; alpha-D-ribose 1-methylphosphonate 5-triphosphate synthase subunit PhnI: EKH55_3736; alpha-D-ribose 1-methylphosphonate 5-triphosphate synthase subunit PhnH: EKH55_3735; alpha-D-ribose 1-methylphosphonate 5-triphosphate synthase subunit PhnG: EKH55_3734.
  alpha-D-Ribose 1-methylphosphonate 5-triphosphate => alpha-D-Ribose 1-methylphosphonate 5-phosphate. alpha-D-Ribose 1-methylphosphonate 5-triphosphate + H2O <=> alpha-D-Ribose 1-methylphosphonate 5-phosphate + Diphosphate (R10186, EC 3.6.1.63). Catalysed by alpha-D-ribose 1-methylphosphonate 5-triphosphate diphosphatase: EKH55_5254.
  alpha-D-Ribose 1-methylphosphonate 5-phosphate => Methane + alpha-D-Ribose 1,2-cyclic phosphate 5-phosphate. alpha-D-Ribose 1-methylphosphonate 5-phosphate + S-Adenosyl-L-methionine + Reduced acceptor <=> alpha-D-Ribose 1,2-cyclic phosphate 5-phosphate + Methane + L-Methionine + 5'-Deoxyadenosine + Acceptor (R10204, EC 4.7.1.1). Catalysed by alpha-D-ribose 1-methylphosphonate 5-phosphate C-P lyase: EKH55_3737.
  alpha-D-Ribose 1,2-cyclic phosphate 5-phosphate => D-Ribose 1,5-bisphosphate. alpha-D-Ribose 1,2-cyclic phosphate 5-phosphate + H2O <=> D-Ribose 1,5-bisphosphate (R10205, EC 3.1.4.55). Catalysed by phosphoribosyl 1,2-cyclic phosphate phosphodiesterase: EKH55_1440.
